Glycerophospholipid metabolism - Spiroplasma helicoides
KEGG pathway shj00564
Organism: Spiroplasma helicoides (Prokaryotes > Bacteria > Mycoplasmatota > Spiroplasma)
The steps and any description are KEGG's general ones. This genome's genes are matched to them by orthology.
Class: Metabolism > Lipid metabolism

## Reactions
Phosphatidate => CDP-diacylglycerol. CTP + Phosphatidate <=> Diphosphate + CDP-diacylglycerol (R01799, EC 2.7.7.41). Catalysed by phosphatidate cytidylyltransferase: cdsA (SHELI_v1c06830).
sn-Glycerol 3-phosphate <=> Glycerone phosphate. sn-Glycerol 3-phosphate + NAD+ <=> Glycerone phosphate + NADH + H+ (R00842, EC 1.1.1.94). Catalysed by glycerol-3-phosphate dehydrogenase (NAD(P)+): gpsA (SHELI_v1c02590).
1-Acyl-sn-glycerol 3-phosphate => Phosphatidate. Phosphatidate + CoA <=> 1-Acyl-sn-glycerol 3-phosphate + Acyl-CoA (R02241, EC 2.3.1.51). Catalysed by 1-acyl-sn-glycerol-3-phosphate acyltransferase: plsC (SHELI_v1c06960).
sn-Glycerol 3-phosphate <=> Glycerone phosphate. sn-Glycerol 3-phosphate + NADP+ <=> Glycerone phosphate + NADPH + H+ (R00844, EC 1.1.1.94). Catalysed by glycerol-3-phosphate dehydrogenase (NAD(P)+): gpsA.
sn-Glycerol 3-phosphate => 1-Acyl-sn-glycerol 3-phosphate. Acyl phosphate + sn-Glycerol 3-phosphate <=> 1-Acyl-sn-glycerol 3-phosphate + Orthophosphate (R12241, EC 2.3.1.275). Catalysed by acyl phosphate:glycerol-3-phosphate acyltransferase: plsY (SHELI_v1c05760).
CDP-diacylglycerol => Phosphatidylglycerophosphate. CDP-diacylglycerol + sn-Glycerol 3-phosphate <=> CMP + Phosphatidylglycerophosphate (R01801, EC 2.7.8.5). Catalysed by CDP-diacylglycerol---glycerol-3-phosphate 3-phosphatidyltransferase: pgsA (SHELI_v1c08040).
Phosphatidylglycerophosphate => Phosphatidylglycerol. Phosphatidylglycerophosphate + H2O <=> Phosphatidylglycerol + Orthophosphate (R02029, EC 3.1.3.27). Catalysed by phosphatidylglycerophosphatase: yqeG (SHELI_v1c05850).
